A KEGG organism pathway
Organism: Marinobacter shengliensis (Prokaryotes > Bacteria > other Gammaproteobacteria > Marinobacter)
Projected from a reference pathway through KEGG orthologs, so not all of it need apply to this organism.

[Reaction sequence 1]
Step 1: Benzene => Phenol. Benzene + Oxygen + NADH + H+ <=> Phenol + NAD+ + H2O (R10042, EC 1.14.13.244). Catalysed by phenol/toluene 2-monooxygenase (NADH) P3/A3: mphN (MAALD49_03360), mphN (MAALD49_03790); phenol/toluene 2-monooxygenase (NADH) P1/A1: mphL (MAALD49_03340), mphL (MAALD49_03770); phenol/toluene 2-monooxygenase (NADH) P2/A2: mphM (MAALD49_03350), mphM (MAALD49_03780); phenol/toluene 2-monooxygenase (NADH) P4/A4: mphO (MAALD49_03370), mphO (MAALD49_03800); phenol/toluene 2-monooxygenase (NADH) P5/A5: mphP (MAALD49_03380), mphP (MAALD49_03810); phenol/toluene 2-monooxygenase (NADH) P0/A0: MAALD49_03330, mphK (MAALD49_03760).
Step 2: Phenol => Catechol. Phenol + Oxygen + NADH + H+ <=> Catechol + NAD+ + H2O (R10043, EC 1.14.13.244). Catalysed by phenol/toluene 2-monooxygenase (NADH) P3/A3: mphN; phenol/toluene 2-monooxygenase (NADH) P1/A1: mphL; phenol/toluene 2-monooxygenase (NADH) P2/A2: mphM; phenol/toluene 2-monooxygenase (NADH) P4/A4: mphO; phenol/toluene 2-monooxygenase (NADH) P5/A5: mphP; phenol/toluene 2-monooxygenase (NADH) P0/A0: MAALD49_03330, mphK.

[Further reactions]
  1,3,4,6-Tetrachloro-1,4-cyclohexadiene => 2,4,5-Trichloro-2,5-cyclohexadiene-1-ol. 1,3,4,6-Tetrachloro-1,4-cyclohexadiene + H2O <=> 2,4,5-Trichloro-2,5-cyclohexadiene-1-ol + Hydrochloric acid (R05369, EC 3.8.1.5). Catalysed by haloalkane dehalogenase: dhmA1 (MAALD49_09200).
  2,4,5-Trichloro-2,5-cyclohexadiene-1-ol => 2,5-Dichloro-2,5-cyclohexadiene-1,4-diol. 2,4,5-Trichloro-2,5-cyclohexadiene-1-ol + H2O <=> 2,5-Dichloro-2,5-cyclohexadiene-1,4-diol + Hydrochloric acid (R05370, EC 3.8.1.5). Catalysed by haloalkane dehalogenase: dhmA1.
  Chloroacetic acid => Glycolate. Chloroacetic acid + H2O <=> Glycolate + Hydrochloric acid (R05287, EC 3.8.1.2). Catalysed by 2-haloacid dehalogenase: dhlB (MAALD49_37790).
  3-Chlorocatechol => 3-Chloro-2-hydroxymuconic semialdehyde. 3-Chlorocatechol + Oxygen <=> 3-Chloro-2-hydroxymuconic semialdehyde (R07827, EC 1.13.11.39). Catalysed by biphenyl-2,3-diol 1,2-dioxygenase: MAALD49_00930.
  2,4-Dichlorophenol => 3,5-Dichlorocatechol. 2,4-Dichlorophenol + Oxygen + NADPH + H+ <=> 3,5-Dichlorocatechol + NADP+ + H2O (R03997, EC 1.14.13.20). Catalysed by 2,4-dichlorophenol 6-monooxygenase: MAALD49_03580.
  4-Chlorophenol => 4-Chlorocatechol. 4-Chlorophenol + Oxygen + NADPH + H+ <=> 4-Chlorocatechol + NADP+ + H2O (R05441, EC 1.14.13.20). Catalysed by 2,4-dichlorophenol 6-monooxygenase: MAALD49_03580.
  4-Chlorocatechol => 5-Chloro-2-hydroxymuconic semialdehyde. 4-Chlorocatechol + Oxygen <=> 5-Chloro-2-hydroxymuconic semialdehyde (R05406, EC 1.13.11.2). Catalysed by catechol 2,3-dioxygenase: MAALD49_03390, MAALD49_03460, MAALD49_03830.
  beta-1,2,3,4,5,6-Hexachlorocyclohexane => beta-2,3,4,5,6-Pentachlorocyclohexanol. beta-1,2,3,4,5,6-Hexachlorocyclohexane + H2O <=> beta-2,3,4,5,6-Pentachlorocyclohexanol + Hydrochloric acid (R07669, EC 3.8.1.5). Catalysed by haloalkane dehalogenase: dhmA1.
  beta-2,3,4,5,6-Pentachlorocyclohexanol => beta-2,3,5,6-Tetrachloro-1,4-cyclohexanediol. beta-2,3,4,5,6-Pentachlorocyclohexanol + H2O <=> beta-2,3,5,6-Tetrachloro-1,4-cyclohexanediol + Hydrochloric acid (R07670, EC 3.8.1.5). Catalysed by haloalkane dehalogenase: dhmA1.

Name of this pathway: Chlorocyclohexane and chlorobenzene degradation - Marinobacter shengliensis
KEGG pathway mshe00361
Class: Metabolism > Xenobiotics biodegradation and metabolism

[Modules complete in this genome]
  Benzene degradation, benzene => catechol (M00548)
